30147.t000749 targets
Ricinus communis, PlantRegMap

Method: promoter motif matches that lie in conserved elements or pass the FunTFBS conservation filter

Targets with a functional binding site (FunTFBS) (3):
28842.t000019 30076.t000187 30174.t000516

Targets with a motif in a conserved element (33):
29726.t000197, 29957.t000005, 29631.t000019, 29883.t000062, 30170.t000714, 29908.t000209, 29226.t000003, 30170.t000315, 29686.t000017, 29929.t000090, 29917.t000089, 30170.t000264, 28738.t000004, 29901.t000007, 30170.t000249, 28281.t000016, 29612.t000004, 28629.t000011, 30054.t000017, 30128.t000232, 29742.t000017, 28179.t000005, 29917.t000038, 29904.t000075, 29830.t000010,
29647.t000108, 30138.t000098, 29883.t000077, 28629.t000010, 29822.t000068, 29772.t000001, 29673.t000049, 30146.t000173
